Pathway: RNA polymerase - Dietzia timorensis
KEGG pathway dtm03020
Organism: Dietzia timorensis (Prokaryotes > Bacteria > Actinomycetota > Dietzia)
The steps and any description are KEGG's general ones. This genome's genes are matched to them by orthology.
Class: Genetic Information Processing > Transcription

Genes:
* BJL86_2482: DNA-directed RNA polymerase subunit beta [K03043; EC 2.7.7.6]
* BJL86_2481: DNA-directed RNA polymerase subunit beta' [K03046; EC 2.7.7.6]
* BJL86_2371: DNA-directed RNA polymerase subunit alpha [K03040; EC 2.7.7.6]
* BJL86_1719: DNA-directed RNA polymerase subunit omega [K03060; EC 2.7.7.6]
